Protein homeostasis > proteolysis > protease inhibitor activities > PR6 protease inhibitor
Vaccinium macrocarpon, MapMan bin assignment (PLAZA 5.0)

Identifier: 19.4.6.4
Parent bin: Protein homeostasis > proteolysis > protease inhibitor activities

Genes assigned to this bin (4):
- vmacro02638
- vmacro04752
- vmacro08637
- vmacro08656
